MapMan bin: Secondary metabolism > terpenoids > cycloartenol biosynthesis > squalene epoxidase
Species: Ananas comosus
Database: MapMan bin assignment (PLAZA 5.0)
Identifier: 9.1.5.2
Parent bin: Secondary metabolism > terpenoids > cycloartenol biosynthesis

Genes assigned to this bin (1):
- Aco013351
